A KEGG organism pathway
Organism: Pseudomonas xantholysinigenes (Prokaryotes > Bacteria > other Gammaproteobacteria > Pseudomonas)
Genes are placed on KEGG's reference pathway by orthology. The organism may not use every step.

[Reaction sequence 1]
(1) Pimeloyl-[acyl-carrier protein] => 8-Amino-7-oxononanoate. Pimeloyl-[acyl-carrier protein] + L-Alanine <=> 8-Amino-7-oxononanoate + Acyl-carrier protein + CO2 (R10124, EC 2.3.1.47). Catalysed by 8-amino-7-oxononanoate synthase: bioF (HU772_001945).
(2) New starting compound: Pimeloyl-CoA => 8-Amino-7-oxononanoate. Pimeloyl-CoA + L-Alanine <=> 8-Amino-7-oxononanoate + CoA + CO2 (R03210, EC 2.3.1.47). Catalysed by 8-amino-7-oxononanoate synthase: bioF.
(3) 8-Amino-7-oxononanoate => 7,8-Diaminononanoate. S-Adenosyl-L-methionine + 8-Amino-7-oxononanoate <=> S-Adenosyl-4-methylthio-2-oxobutanoate + 7,8-Diaminononanoate (R03231, EC 2.6.1.62). Catalysed by adenosylmethionine---8-amino-7-oxononanoate aminotransferase: HU772_022770.
(4) 7,8-Diaminononanoate => Dethiobiotin. ATP + 7,8-Diaminononanoate + CO2 <=> ADP + Orthophosphate + Dethiobiotin (R03182, EC 6.3.3.3). Catalysed by dethiobiotin synthetase: bioD (HU772_001960).
(5) Dethiobiotin => Biotin. Dethiobiotin + Sulfur donor + 2 S-Adenosyl-L-methionine + 2 e- + 2 H+ <=> Biotin + 2 L-Methionine + 2 5'-Deoxyadenosine (R01078, EC 2.8.1.6). Catalysed by biotin synthase: bioB (HU772_001940).

[Reaction sequence 2 (genes listed for only part of it)]
(1) Malonyl-[acyl-carrier protein] => Malonyl-[acp] methyl ester. S-Adenosyl-L-methionine + Malonyl-[acyl-carrier protein] <=> S-Adenosyl-L-homocysteine + Malonyl-[acp] methyl ester (R09543, EC 2.1.1.197). Catalysed by malonyl-CoA O-methyltransferase: bioC (HU772_001955).
(2) Malonyl-[acp] methyl ester => 3-Ketoglutaryl-[acp] methyl ester. Malonyl-[acp] methyl ester + Malonyl-[acyl-carrier protein] <=> 3-Ketoglutaryl-[acp] methyl ester + CO2 + Acyl-carrier protein (R10115, EC 2.3.1.179, 2.3.1.41). Catalysed by 3-oxoacyl-[acyl-carrier-protein] synthase I: fabB (HU772_016290); 3-oxoacyl-[acyl-carrier-protein] synthase II: fabF (HU772_007540).
(3) 3-Ketoglutaryl-[acp] methyl ester => 3-Hydroxyglutaryl-[acp] methyl ester. 3-Ketoglutaryl-[acp] methyl ester + NADPH + H+ <=> 3-Hydroxyglutaryl-[acp] methyl ester + NADP+ (R10116, EC 1.1.1.100). Catalysed by 3-oxoacyl-[acyl-carrier protein] reductase: fabG (HU772_007530), HU772_007230, HU772_012280, HU772_021730.
(4) 3-Hydroxyglutaryl-[acp] methyl ester => Enoylglutaryl-[acp] methyl ester. 3-Hydroxyglutaryl-[acp] methyl ester <=> Enoylglutaryl-[acp] methyl ester + H2O (R10117, EC 4.2.1.59). Catalysed by 3-hydroxyacyl-[acyl-carrier-protein] dehydratase: fabZ (HU772_018935).
(5) Enoylglutaryl-[acp] methyl ester => Glutaryl-[acp] methyl ester. Reaction R10118. No gene is listed for this step.
(6) Glutaryl-[acp] methyl ester => 3-Ketopimeloyl-[acp] methyl ester. Glutaryl-[acp] methyl ester + Malonyl-[acyl-carrier protein] <=> 3-Ketopimeloyl-[acp] methyl ester + CO2 + Acyl-carrier protein (R10119, EC 2.3.1.179, 2.3.1.41). Catalysed by 3-oxoacyl-[acyl-carrier-protein] synthase I: fabB; 3-oxoacyl-[acyl-carrier-protein] synthase II: fabF.
(7) 3-Ketopimeloyl-[acp] methyl ester => 3-Hydroxypimeloyl-[acp] methyl ester. 3-Ketopimeloyl-[acp] methyl ester + NADPH + H+ <=> 3-Hydroxypimeloyl-[acp] methyl ester + NADP+ (R10120, EC 1.1.1.100). Catalysed by 3-oxoacyl-[acyl-carrier protein] reductase: fabG, HU772_007230, HU772_012280, HU772_021730.
(8) 3-Hydroxypimeloyl-[acp] methyl ester => Enoylpimeloyl-[acp] methyl ester. 3-Hydroxypimeloyl-[acp] methyl ester <=> Enoylpimeloyl-[acp] methyl ester + H2O (R10121, EC 4.2.1.59). Catalysed by 3-hydroxyacyl-[acyl-carrier-protein] dehydratase: fabZ.
(9) Enoylpimeloyl-[acp] methyl ester => Pimeloyl-[acyl-carrier protein] methyl ester. Reaction R10122. No gene is listed for this step.
(10) Pimeloyl-[acyl-carrier protein] methyl ester => Pimeloyl-[acyl-carrier protein]. Pimeloyl-[acyl-carrier protein] methyl ester + H2O <=> Pimeloyl-[acyl-carrier protein] + Methanol (R09725, EC 3.1.1.85). Catalysed by pimeloyl-[acyl-carrier protein] methyl ester esterase: HU772_001950.

[Further reactions]
- 8-Amino-7-(carboxyamino)nonanoate => Dethiobiotin. 8-Amino-7-(carboxyamino)nonanoate + ATP <=> Dethiobiotin + ADP + Orthophosphate (R12934, EC 6.3.3.3). Catalysed by dethiobiotin synthetase: bioD.
- Biotin => Biotinyl-5'-AMP. ATP + Biotin <=> Diphosphate + Biotinyl-5'-AMP (R01074, EC 6.3.4.15). Catalysed by BirA family transcriptional regulator, biotin operon repressor / biotin---[acetyl-CoA-carboxylase] ligase: birA (HU772_002365).
- Biotinyl-5'-AMP => Holo-[carboxylase]. Biotinyl-5'-AMP + Apo-[carboxylase] <=> AMP + Holo-[carboxylase] (R05145, EC 6.3.4.15). Catalysed by BirA family transcriptional regulator, biotin operon repressor / biotin---[acetyl-CoA-carboxylase] ligase: birA.

[Compounds on the reference map, across all species]
L-Lysine; Urea; Biotin; 7,8-Diaminononanoate; Pimeloyl-CoA; 8-Amino-7-oxononanoate; Malonyl-[acyl-carrier protein]; Biotinyl-CoA; Dethiobiotin; Pimelate; Biocytin; Biotinyl-5'-AMP; Holo-[carboxylase]; Malonyl-[acp] methyl ester; Pimeloyl-[acyl-carrier protein]; Pimeloyl-[acyl-carrier protein] methyl ester; 3-Ketoglutaryl-[acp] methyl ester; 3-Hydroxyglutaryl-[acp] methyl ester; Enoylglutaryl-[acp] methyl ester; Glutaryl-[acp] methyl ester; 3-Ketopimeloyl-[acp] methyl ester; 3-Hydroxypimeloyl-[acp] methyl ester; Enoylpimeloyl-[acp] methyl ester; Bisnorbiotin; Tetranorbiotin; Biotin sulfoxide; Biotin sulfone; Long-chain acyl-[acyl-carrier protein]; 8-Amino-7-(carboxyamino)nonanoate

The pathway described above: Biotin metabolism - Pseudomonas xantholysinigenes
KEGG pathway pxn00780
Class: Metabolism > Metabolism of cofactors and vitamins

Biotin (vitamin H or vitamin B7) is the essential cofactor of biotin-dependent carboxylases, such as pyruvate carboxylase and acetyl-CoA carboxylase. Mammals cannot synthesize biotin, while in bacteria, fungi, and plants it is synthesized from pimelate thioester through different pathways. In E. coli and many organisms, pimelate thioester is derived from malonyl-ACP. The pathway starts with the methylation to malonyl-ACP methyl ester, followed by the fatty acid chain elongation cycle to form pimeloyl-ACP methyl ester, which is then demethylated to form pimeloyl-ACP. Pimeloyl-ACP is converted to biotin through the final four steps in the biotin bicyclic ring assembly, which are conserved among biotin-producing organisms. In B. subtilis, biotin is derived from pimeloyl-ACP formed by oxidative cleavage of long-chain acyl-ACPs. Some bacteria synthesize biotin from pimeloyl-CoA derived from pimelate. Biotin is covalently attached to biotin-dependent carboxylase by biotin protein ligase, also known as holocarboxylase synthase in mammals, to form an active holocarboxylase. After degradation of the biotinylated carboxylase into biocytin, it is further degraded by biotinidase to release free biotin, which is recycled in holocarboxylase synthesis. Biotin is catabolized by beta-oxidation of the valeric acid side chain or oxidation of sulfur in the heterocyclic ring.

[Modules complete in this genome]
- Biotin biosynthesis, pimeloyl-ACP/CoA => biotin (M00123)

[Related pathways]
- Fatty acid biosynthesis; Lysine degradation
